RNA biosynthesis > RNA polymerase II-dependent transcription > transcription initiation > TFIIe basal transcription factor heterodimer > subunit alpha
Allium sativum, MapMan bin assignment (PLAZA 5.0)

Identifier: 15.3.3.3.1
Parent bin: RNA biosynthesis > RNA polymerase II-dependent transcription > transcription initiation > TFIIe basal transcription factor heterodimer

Genes assigned to this bin (3):
- Asa4G02860
- Asa7G04886
- Asa0G04604
